IAA biosynthesis I

Organism: Sesamum indicum
Source: Plant Reactome R-SIN-1119486; GO: obsolete indoleacetic acid biosynthetic process via tryptophan (GO:0009848)

Inferred computationally, by protein orthology, from the curated rice pathway; names of forms and residue numbers follow that pathway's proteins.

Parent pathway: Hormone signaling, transport, and metabolism

Steps, following the curated links (steps without a link are placed after those that make their inputs):

1. Tryptophan aminotransferase
Inputs: 2OG + L-Trp
Outputs: L-Glu + indole-3-pyruvate
Takes place in: cytosol
Enzyme or catalyst: Homologues of Tryptophan aminotransferase (LOC_OS05G07720.1), L-tryptophan:2-oxoglutarate transaminase activity (EC 2.6.1.27)
Where:
  2OG = 2-oxoglutarate(2-)
  L-Trp = L-tryptophan zwitterion
  L-Glu = L-glutamate(1-)
  indole-3-pyruvate = 3-(indol-3-yl)pyruvic acid
  Homologues of Tryptophan aminotransferase (LOC_OS05G07720.1) = any of LOC105168289, SIN_1020334
Leads to: step 2

2. Indole-3-pyruvate decarboxylase
Inputs: indole-3-pyruvate
Outputs: CO2 + indole acetaldehyde
Takes place in: cytosol
Enzyme or catalyst: Indole-3-pyruvic acid decarboxylase, indolepyruvate decarboxylase activity (EC 4.1.1.74)
Where:
  indole acetaldehyde = indol-3-ylacetaldehyde
  Indole-3-pyruvic acid decarboxylase = any of Homologues of Indole-3-pyruvic acid decarboxylase (LOC_OS07G49250.1), Homologues of tartronate-semialdehyde synthase
  Homologues of Indole-3-pyruvic acid decarboxylase (LOC_OS07G49250.1) = any of LOC105174592, LOC105174135, LOC105157189
  Homologues of tartronate-semialdehyde synthase = any of LOC105174135, LOC105174592, LOC105157189
Leads to: step 8

3. indole-3-pyruvate+O2+NADPH+H+->indole-3-acetate+CO2+NADP++H2O
Inputs: indole-3-pyruvate + O2 + NADPH + H+
Outputs: IAA + CO2 + NADP+ + H2O
Takes place in: cytosol
Where:
  IAA = indole-3-acetic acid

4. Aromatic-L-amino-acid decarboxylase
Inputs: L-Trp
Outputs: CO2 + tryptamine
Takes place in: cytosol
Enzyme or catalyst: Tryptophan decarboxylase, aromatic-L-amino-acid decarboxylase activity (EC 4.1.1.28)
Where:
  Tryptophan decarboxylase = any of Homologues of Tryptophan decarboxylase (LOC_OS05G43510.1), SIN_1009730
  Homologues of Tryptophan decarboxylase (LOC_OS05G43510.1) = any of LOC105167277, LOC105175765
Leads to: step 5, step 6
Leads on, in another pathway, to: Strictosidine synthase (in Secologanin and strictosidine biosynthesis)

5. tryptamine+H2O+O2->ammonia+indole acetaldehyde+H2O2
Inputs: tryptamine + H2O + O2
Outputs: NH3 + indole acetaldehyde + H2O2
Takes place in: cytosol
Enzyme or catalyst: Homologues of Amine oxidase, primary methylamine oxidase activity (EC 1.4.3.21)
Where:
  Homologues of Amine oxidase = any of LOC105171340, LOC105171579, LOC105172783
Leads to: step 8

6. tryptamine+O2+NADPH->N-hydroxyl-tryptamine+H2O+NADP+
Inputs: tryptamine + O2 + NADPH + H+
Outputs: N-hydroxyl-tryptamine + H2O + NADP+
Takes place in: cytosol
Enzyme or catalyst: YUCCA like, oxidoreductase activity, acting on paired donors, with incorporation or reduction of molecular oxygen, NAD(P)H as one donor, and incorporation of one atom of oxygen (EC 1.14.13)
Where:
  YUCCA like = any of Homologues of YUCCA like (LOC_OS01G45760.1), Homologues of flavin monooxygenase (LOC_OS01G53200.1)
  Homologues of YUCCA like (LOC_OS01G45760.1) = any of YUC4, LOC105164817
  Homologues of flavin monooxygenase (LOC_OS01G53200.1) = any of LOC105170279, SIN_1020763

7. L-tryptophan+NADPH+O2->indole-3-acetaldoxime+CO2+NADP++H2O
Inputs: L-Trp + NADPH + H+ + O2
Outputs: indole-3-acetaldoxime + CO2 + NADP+ + H2O
Takes place in: cytosol
Enzyme or catalyst: Homologues of Tryptophan monooxygenase (LOC_OS04G08828.1), tryptophan N-monooxygenase activity (EC 1.14.14.156)
Where:
  indole-3-acetaldoxime = indol-3-ylacetaldehyde oxime
  Homologues of Tryptophan monooxygenase (LOC_OS04G08828.1) = any of LOC105177046, LOC105166505, SIN_1019283, SIN_1002131, SIN_1016328, LOC105157080, LOC105156979, LOC105157077
Leads to: step 8

8. Indole-3-acetaldehyde oxidase
Inputs: indole acetaldehyde + O2 + H2O
Outputs: IAA + H2O2
Takes place in: cytosol
Enzyme or catalyst: Homologues of Indole-3-acetaldehyde oxidase (LOC_OS07G18120.1), indole-3-acetaldehyde oxidase activity (EC 1.2.3.7)
Where:
  Homologues of Indole-3-acetaldehyde oxidase (LOC_OS07G18120.1) = any of SIN_1015158, LOC105163763

9. indole-3-acetonitrile+H2O->ammonia+indole-3-acetate
Inputs: indole-3-acetonitrile + H2O
Outputs: NH3 + IAA
Takes place in: cytosol
Enzyme or catalyst: SIN_1010588, nitrilase activity (EC 3.5.5.1)

Participating genes (26): LOC105156979, LOC105157077, LOC105157080, LOC105157189, LOC105163763, LOC105164817, LOC105166505, LOC105167277, LOC105168289, LOC105170279, LOC105171340, LOC105171579, LOC105172783, LOC105174135, LOC105174592, LOC105175765, LOC105177046, SIN_1002131, SIN_1009730, SIN_1010588, SIN_1015158, SIN_1016328, SIN_1019283, SIN_1020334, SIN_1020763, YUC4